Organism: Desulfuromonas acetoxidans DSM 684. Proteins placed by automatic annotation (unreviewed entries).

Sub-pathway: L-glutamate 5-semialdehyde from L-glutamate
Step 1 of 2: glutamate 5-kinase (EC 2.7.2.11). Genes: proB (Dace_0424, Q1JWH3)
  L-glutamate + ATP = L-glutamyl 5-phosphate + ADP [RHEA:14877]
Step 2 of 2: glutamate-5-semialdehyde dehydrogenase (EC 1.2.1.41). Genes: proA (Dace_0425, Q1JWH2)
  L-glutamate 5-semialdehyde + phosphate + NADP(+) = L-glutamyl 5-phosphate + NADPH + H(+) [RHEA:19541]

Sub-pathway: L-proline from L-glutamate 5-semialdehyde
Step 1 of 1: pyrroline-5-carboxylate reductase (EC 1.5.1.2). Genes: proC (Dace_2727, Q1K207)
  L-proline + NADP(+) = (S)-1-pyrroline-5-carboxylate + NADPH + 2 H(+) [RHEA:14109]
  L-proline + NAD(+) = (S)-1-pyrroline-5-carboxylate + NADH + 2 H(+) [RHEA:14105]

Pathway: L-proline biosynthesis (amino-acid biosynthesis) in Desulfuromonas acetoxidans DSM 684.
